One subsystem of EMBL GEMs Streptomyces nanshensis SCSIO 10429, a genome-scale metabolic model of Streptomyces nanshensis SCSIO 10429: 30 reactions and 26 genes.
The model file names no subsystems; reactions are grouped by the subsystem or pathway that their identifiers have in BiGG, VMH, KEGG or MetaCyc, so a group may be only a fragment of its pathway.

- Calcium [cytosol] + Sodium [periplasm] <-> Sodium [cytosol] + Calcium [periplasm]. Calcium / sodium antiporter (1:1), no gene assigned.
- H+ [cytosol] + 2 Chloride [periplasm] -> 2 Chloride [cytosol] + H+ [periplasm]. Chloride transport out via proton antiport (2:1) (periplasm), no gene assigned.
- Co2+ [cytosol] + H+ [periplasm] -> H+ [cytosol] + Co2+ [periplasm]. Cobalt (Co+2) transport out via proton antiport (periplasm), encoded by WP_070014373.1.
- Enterochelin + UDPglucose -> H+ + UDP + Enterobactin monoglycosylated in the cytosol. Glycosyl transferase, encoded by WP_070019360.1.
- UDPglucose + Enterobactin monoglycosylated -> H+ + UDP + Salmochelin-S4 in the cytosol. Glycosyl transferase, encoded by WP_070019360.1.
- Reduced FMN + Isethionic acid + O2 -> FMN + Glycolaldehyde + H+ + H2O + Sulfite in the cytosol. FMNH2-dependent monooxygenase (EC 1.14.14.5), encoded by WP_079132423.1.
- Reduced FMN + Methanesulfonate + O2 -> Formaldehyde + FMN + H+ + H2O + Sulfite in the cytosol. FMNH2-dependent monooxygenase (methanesulfonate) (EC 1.14.14.5), encoded by WP_079132423.1.
- Ethanesulfonate + Reduced FMN + O2 -> Acetaldehyde + FMN + H+ + H2O + Sulfite in the cytosol. FMNH2-dependent monooxygenase (ethanesulfonate), encoded by WP_079132423.1.
- Butanesulfonate + Reduced FMN + O2 -> Butanal + FMN + H+ + H2O + Sulfite in the cytosol. FMNH2-dependent monooxygenase (butanesulfonate) (EC 1.14.14.5), encoded by WP_079132423.1.
- Reduced FMN + O2 + Sulfoacetate -> FMN + Glyoxylate + H+ + H2O + Sulfite in the cytosol. FMNH2-dependent monooxygenase (sulfoacetate), encoded by WP_079132423.1.
- ATP [cytosol] + H2O [cytosol] + Fe2+ [periplasm] -> ADP [cytosol] + Fe2+ [cytosol] + H+ [cytosol] + Phosphate [cytosol]. Iron (II) transport via ABC system (periplasm), encoded by WP_070016186.1 or WP_070018446.1 or WP_070018958.1.
- Fe2+ [periplasm] + H+ [periplasm] -> Fe2+ [cytosol] + H+ [cytosol]. Iron (II) transport in via proton symport (periplasm), encoded by WP_070019064.1.
- Enterochelin [periplasm] + H+ [periplasm] -> H+ [cytosol] + Enterochelin [extracellular space]. Enterochelin transport (secretion periplasm), encoded by WP_070019013.1.
- ATP [cytosol] + H2O [cytosol] + Magnesium [periplasm] -> ADP [cytosol] + H+ [cytosol] + Magnesium [cytosol] + Phosphate [cytosol]. Magnesium (Mg+2) ABC transporter (ubtake, periplasm) (EC 3.6.3.2), encoded by WP_070014993.1 or WP_070018580.1 or WP_070019805.1 or WP_070020818.1.
- Mn2+ [cytosol] + H+ [periplasm] -> H+ [cytosol] + Mn2+ [periplasm]. Manganese (Mn+2) transport out via proton antiport (periplasm), encoded by WP_070014373.1.
- ATP [cytosol] + H2O [cytosol] + Molybdate [periplasm] -> ADP [cytosol] + H+ [cytosol] + Molybdate [cytosol] + Phosphate [cytosol]. Molybdate transport via ABC system (periplasm) (EC 3.6.3.29), no gene assigned.
- Sodium [cytosol] + 2 H+ [periplasm] -> 2 H+ [cytosol] + Sodium [periplasm]. Sodium proton antiporter (H:NA is 2) (periplasm), encoded by WP_070018881.1 or WP_079132408.1.
- Sodium [cytosol] + H+ [periplasm] -> H+ [cytosol] + Sodium [periplasm]. Sodium transport out via proton antiport (cytoplasm to periplasm), encoded by WP_070014816.1 or WP_079131956.1 or WP_079132764.1.
- Ammonium [periplasm] <-> Ammonium [cytosol]. Ammonia reversible transport (periplasm), spontaneous (no gene).
- H+ [periplasm] + Phosphate [periplasm] <-> H+ [cytosol] + Phosphate [cytosol]. Phosphate reversible transport via symport (periplasm), encoded by WP_070019020.1.
- H+ [periplasm] + Salmochelin-S4 [periplasm] -> H+ [cytosol] + Salmochelin-S4 [extracellular space]. Salmochelin S4 transport secretion periplasm, no gene assigned.
- H+ [periplasm] + Sulfate [periplasm] -> H+ [cytosol] + Sulfate [cytosol]. Sulfate transport in via proton symport (periplasm to cytoplasm), no gene assigned.
- Zinc [cytosol] + H+ [periplasm] -> H+ [cytosol] + Zinc [periplasm]. Zinc (Zn+2) transport out via proton antiport (periplasm), encoded by WP_070014373.1.
- Cadmium [cytosol] + H+ [periplasm] -> H+ [cytosol] + Cadmium [periplasm]. Cadmium (Cd+2) transport out via proton antiport (periplasm), encoded by WP_070014373.1.
- Cadmium [periplasm] -> Cadmium [cytosol]. Cadmium (+2) transport in via permease (no H+), no gene assigned.
- ATP [cytosol] + H2O [cytosol] + Potassium [periplasm] -> ADP [cytosol] + H+ [cytosol] + Potassium [cytosol] + Phosphate [cytosol]. Potassium ABC transporter (periplasm) (EC 3.6.3.12), encoded by WP_070018087.1 and WP_070018088.1 and WP_070018092.1.
- Potassium [cytosol] + H+ [periplasm] -> H+ [cytosol] + Potassium [periplasm]. Potassium transport out via proton antiport (periplasm), encoded by WP_079131681.1 or WP_079132764.1.
- H+ [periplasm] + Potassium [periplasm] -> H+ [cytosol] + Potassium [cytosol]. Potassium transport in via proton symport (periplasm), encoded by WP_070019786.1 or WP_079131681.1.
- Nickel [cytosol] + H+ [periplasm] -> H+ [cytosol] + Nickel [periplasm]. Nickle (Ni+2) transport out via proton antiport (periplasm), encoded by WP_070014373.1.
- ATP [cytosol] + H2O [cytosol] + Nickel [periplasm] -> ADP [cytosol] + H+ [cytosol] + Nickel [cytosol] + Phosphate [cytosol]. Nickel transport via ABC system (uptake, periplasm) (EC 3.6.3.24), encoded by WP_070014993.1 or (WP_070014687.1 and WP_070014688.1 and WP_079131688.1).

Genes: WP_070014373.1, WP_070019360.1, WP_079132423.1, WP_070016186.1, WP_070018446.1, WP_070018958.1, WP_070019064.1, WP_070019013.1, WP_070018087.1, WP_070018088.1, WP_070018092.1, WP_070019786.1, WP_079131681.1, WP_079132764.1, WP_070014993.1, WP_070018580.1, WP_070019805.1, WP_070020818.1, WP_070018881.1, WP_079132408.1, WP_070014816.1, WP_079131956.1, WP_070014687.1, WP_070014688.1, WP_079131688.1, WP_070019020.1

Subsystem: Inorganic Ion Transport and Metabolism